MapMan bin: Cell wall organisation > pectin > rhamnogalacturonan I > modification and degradation > alpha-L-arabinofuranosidase activities
Species: Triticum aestivum
Database: MapMan bin assignment (PLAZA 5.0)
Identifier: 21.3.2.2.4
Parent bin: Cell wall organisation > pectin > rhamnogalacturonan I > modification and degradation
Child terms with annotated genes: Cell wall organisation > pectin > rhamnogalacturonan I > modification and degradation > alpha-L-arabinofuranosidase activities > bifunctional alpha-L-arabinofuranosidase and beta-D-xylosidase (ASD) (15); Cell wall organisation > pectin > rhamnogalacturonan I > modification and degradation > alpha-L-arabinofuranosidase activities > bifunctional alpha-L-arabinofuranosidase and beta-D-xylosidase (BXL) (28)

Cell wall organisation > pectin > rhamnogalacturonan I > modification and degradation > alpha-L-arabinofuranosidase activities > bifunctional alpha-L-arabinofuranosidase and beta-D-xylosidase (ASD) (15):
- LOC123043625 (alpha-L-arabinofuranosidase 1)
- LOC123048656 (alpha-L-arabinofuranosidase 1)
- LOC123085717 (alpha-L-arabinofuranosidase 1)
- LOC123086376 (alpha-L-arabinofuranosidase 1)
- LOC123086399 (alpha-L-arabinofuranosidase 1)
- LOC123091621 (alpha-L-arabinofuranosidase 1)
- LOC123092288 (alpha-L-arabinofuranosidase 1)
- LOC123094687 (alpha-L-arabinofuranosidase 1-like)
- LOC123096548 (alpha-L-arabinofuranosidase 1)
- LOC123096592 (alpha-L-arabinofuranosidase 1)
- LOC123097626 (alpha-L-arabinofuranosidase 1)
- LOC123103087 (alpha-L-arabinofuranosidase 1)
- LOC123111290 (alpha-L-arabinofuranosidase 1)
- LOC123120439 (alpha-L-arabinofuranosidase 1)
- LOC123187423 (alpha-L-arabinofuranosidase 1)

Cell wall organisation > pectin > rhamnogalacturonan I > modification and degradation > alpha-L-arabinofuranosidase activities > bifunctional alpha-L-arabinofuranosidase and beta-D-xylosidase (BXL) (28):
LOC123046037, LOC123047180, LOC123053916, LOC123054987, LOC123066580, LOC123075607, LOC123083968, LOC123085033, LOC123086223, LOC123086242, LOC123086884, LOC123089895, LOC123091095, LOC123091616, LOC123093020, LOC123094721, LOC123096096, LOC123096840, LOC123098304, LOC123099788, LOC123127901, LOC123137732, LOC123138193, LOC123144993, LOC123189807,
LOC123190838, LOC542807, TraesCS4D03G0037800
